C4 acid pathway in Thalictrum thalictroides

Class: Photosynthesis. Proteins placed by automatic annotation (unreviewed entries).

Member: glycine transaminase (EC 2.6.1.4); alanine--glyoxylate transaminase (EC 2.6.1.44). Genes: FRX31_016806 (A0A7J6W880)
  glycine + 2-oxoglutarate = glyoxylate + L-glutamate [RHEA:14089]
  glyoxylate + L-alanine = glycine + pyruvate [RHEA:24248]
Other members. Genes: FRX31_015593 (A0A7J6WBS7)
